# Protein export - Pasteurella canis
KEGG pathway pcai03060
Organism: Pasteurella canis (Prokaryotes > Bacteria > other Gammaproteobacteria > Pasteurella)
Projected from a reference pathway through KEGG orthologs, so not all of it need apply to this organism.
Class: Genetic Information Processing > Folding, sorting and degradation

## Genes
* secY (K7G93_001578): preprotein translocase subunit SecY [K03076]
* secE (K7G93_001942): preprotein translocase subunit SecE [K03073]
* secG (K7G93_000250): preprotein translocase subunit SecG [K03075]
* secD (K7G93_000270): protein translocase subunit SecD [K03072]
* secF (K7G93_000269): protein translocase subunit SecF [K03074]
* yajC (K7G93_000271): preprotein translocase subunit YajC [K03210]
* yidC (K7G93_002087): membrane protein insertase YidC [K03217]
* secA (K7G93_002034): preprotein translocase subunit SecA [K03070; EC 7.4.2.8]
* secB (K7G93_001755): protein-export chaperone SecB [K03071]
* ffh (K7G93_002070): signal recognition particle protein [K03106; EC 3.6.5.4]
* ffs (K7G93_000653): signal recognition particle sRNA small type [K01983]
* ftsY (K7G93_001662): signal recognition particle-docking protein FtsY [K03110]
* tatA (K7G93_001981): Sec-independent protein translocase subunit TatA [K03116]
* tatB (K7G93_001980): Sec-independent protein translocase protein TatB [K03117]
* tatC (K7G93_001979): twin-arginine translocase subunit TatC [K03118]
* lepB (K7G93_000115): signal peptidase I [K03100; EC 3.4.21.89]
* lspA (K7G93_002005): signal peptidase II [K03101; EC 3.4.23.36]
